Organism: Allomyces macrogynus ATCC 38327. Proteins placed by automatic annotation (unreviewed entries).

Sub-pathway: L-ornithine and urea from L-arginine
Step 1 of 1: arginase (EC 3.5.3.1). Genes: AMAG_09100 (A0A0L0SNH5), AMAG_11943 (A0A0L0SYA8)
  L-arginine + H2O = urea + L-ornithine [RHEA:20569]

Pathway: urea cycle (nitrogen metabolism) in Allomyces macrogynus ATCC 38327.
